1389922.10 (emmamglass/ProbioticsAndWomensHealth): genome-scale metabolic model of Achromobacter mucicolens
File 1389922.10.sbml in the GitHub repository emmamglass/ProbioticsAndWomensHealth.

The model has 1522 reactions, 1626 metabolites and 1884 genes. Metabolites by compartment: cytosol 1585, extracellular 41.
The model file names no subsystems; reactions are grouped by the subsystem or pathway that their identifiers have in BiGG, VMH, KEGG or MetaCyc, so a group may be only a fragment of its pathway.

Subsystems (reactions, genes):
- Reactions with no subsystem: 118, 280
- Purine metabolism: 81, 140
- Pyrimidine metabolism: 50, 66
- Exchange and demand reactions: 42, 0
- Arginine and proline metabolism: 41, 79
- Fatty acid biosynthesis: 40, 70
- Glycine, serine and threonine metabolism: 39, 79
- Transport: 36, 0
- Cysteine and methionine metabolism: 35, 50
- Glycolysis / Gluconeogenesis: 27, 79
- Glycerophospholipid metabolism: 27, 26
- Ubiquinone and other terpenoid-quinone biosynthesis: 27, 42
- Porphyrin and chlorophyll metabolism: 26, 37
- Valine, leucine and isoleucine degradation: 24, 65
- Nicotinate and nicotinamide metabolism: 24, 39
- Metabolism of xenobiotics by cytochrome P450: 24, 39
- Pentose phosphate pathway: 24, 40
- Phenylalanine metabolism: 22, 78
- Tyrosine metabolism: 22, 38
- Alanine, aspartate and glutamate metabolism: 22, 44
- Fatty acid elongation: 22, 31
- Benzoate degradation: 21, 53
- Lipopolysaccharide biosynthesis: 20, 29
- Phenylalanine, tyrosine and tryptophan biosynthesis: 19, 39
- Tryptophan metabolism: 19, 38
- Glyoxylate and dicarboxylate metabolism: 18, 56
- Valine, leucine and isoleucine biosynthesis: 18, 28
- Histidine metabolism: 18, 34
- Pyruvate metabolism: 17, 45
- Folate biosynthesis: 16, 17
- Terpenoid backbone biosynthesis: 15, 12
- Amino sugar and nucleotide sugar metabolism: 15, 23
- Aminobenzoate degradation: 15, 29
- Lysine biosynthesis: 14, 35
- One carbon pool by folate: 14, 12
- Chlorocyclohexane and chlorobenzene degradation: 13, 17
- Fluorobenzoate degradation: 13, 14
- Citrate cycle (TCA cycle): 13, 34
- Biosynthesis of unsaturated fatty acids: 13, 38
- Fructose and mannose metabolism: 13, 21
- Vitamin B6 metabolism: 13, 16
- Naphthalene degradation: 12, 22
- Pantothenate and CoA biosynthesis: 12, 26
- Propanoate metabolism: 12, 25
- Glutathione metabolism: 12, 28
- Fatty Acid Degradation: 11, 73
- Ascorbate and aldarate metabolism: 11, 19
- Starch and sucrose metabolism: 11, 13
- Riboflavin metabolism: 11, 10
- Pentose and glucuronate interconversions: 10, 28
- Thiamine metabolism: 10, 17
- Methane metabolism: 10, 15
- beta-Alanine metabolism: 10, 46
- Chloroalkane and chloroalkene degradation: 9, 24
- Limonene and pinene degradation: 9, 24
- Xylene degradation: 9, 6
- Nitrogen metabolism: 9, 19
- Sulfur metabolism: 9, 17
- Selenocompound metabolism: 8, 38
- Peptidoglycan biosynthesis: 8, 12
- Toluene degradation: 7, 11
- Butanoate metabolism: 7, 13
- Drug metabolism - cytochrome P450: 7, 39
- Geraniol degradation: 7, 22
- Drug metabolism - other enzymes: 7, 10
- Arachidonic acid metabolism: 7, 5
- Glucosinolate biosynthesis: 7, 5
- Taurine and hypotaurine metabolism: 6, 15
- Cyanoamino acid metabolism: 6, 14
- C5-Branched dibasic acid metabolism: 6, 23
- Streptomycin biosynthesis: 6, 13
- Galactose metabolism: 6, 12
- Glycerolipid metabolism: 6, 13
- Ethylbenzene degradation: 6, 6
- Primary bile acid biosynthesis: 5, 6
- Biotin metabolism: 5, 10
- Polycyclic aromatic hydrocarbon degradation: 5, 3
- Dioxin degradation: 5, 3
- Caprolactam degradation: 4, 19
- Ether lipid metabolism: 4, 6
- D-Alanine metabolism: 4, 10
- Nitrotoluene degradation: 4, 4
- Sphingolipid metabolism: 4, 7
- Inositol phosphate metabolism: 4, 6
- Synthesis and degradation of ketone bodies: 4, 14
- D-Glutamine and D-glutamate metabolism: 4, 6
- Lysine degradation: 4, 9
- Steroid biosynthesis: 4, 2
- Monoterpenoid biosynthesis: 4, 1
- Carbon fixation in photosynthetic organisms: 3, 7
- Phosphonate and phosphinate metabolism: 3, 4
- Phenylpropanoid biosynthesis: 3, 5
- Lipoic acid metabolism: 3, 4
- Biosynthesis of type II polyketide products: 3, 2
- fatty acid beta-oxidation II (peroxisome): 3, 23
- Styrene degradation: 3, 13
- Steroid hormone biosynthesis: 3, 3
- Butirosin and neomycin biosynthesis: 3, 3
- Novobiocin biosynthesis: 3, 2
- Carotenoid biosynthesis: 3, 2
- alpha-Linolenic acid metabolism: 3, 3
- Carbon fixation pathways in prokaryotes: 2, 6
- molybdenum cofactor biosynthesis: 2, 11
- Aminoacyl-tRNA biosynthesis: 2, 8
- Steroid degradation: 2, 2
- D-Arginine and D-ornithine metabolism: 2, 1
- Penicillin and cephalosporin biosynthesis: 2, 2
- Biosynthesis of siderophore group nonribosomal peptides: 2, 2
- acetyl-CoA fermentation to butanoate II: 1, 3
- Retinol metabolism: 1, 16
- Biosynthesis of ansamycins: 1, 4
- pyruvate fermentation to acetate and lactate I: 1, 9
- superpathway of cytosolic glycolysis (plants), pyruvate dehydrogenase and TCA cycle: 1, 7
- beta-alanine biosynthesis II: 1, 9
- unsaturated, even numbered fatty acid beta-oxidation: 1, 13
- N-Glycan biosynthesis: 1, 6
- S-methyl-5'-thioadenosine degradation III: 1, 1
- 4-hydroxyphenylacetate degradation: 1, 4
- Bisphenol degradation: 1, 1
- Kdo transfer to lipid IVA III (Chlamydia): 1, 3
- Atrazine degradation: 1, 1
- cyanate degradation: 1, 6
- Biosynthesis of type II polyketide backbone: 1, 1
- superpathway of seleno-compound metabolism: 1, 2
- enterobacterial common antigen biosynthesis: 1, 3
- lactose degradation II: 1, 1
- sulfide oxidation III (persulfide dioxygenase): 1, 1
- glycerol degradation V: 1, 1
- benzoyl-CoA degradation I (aerobic): 1, 2
- citrate lyase activation: 1, 1
- L-idonate degradation: 1, 1
- base-degraded thiamine salvage: 1, 1
- Biosynthesis of vancomycin group antibiotics: 1, 1
- DDT degradation: 1, 1
- superpathway of (Kdo)2-lipid A biosynthesis: 1, 1
- poly(ribitol phosphate) wall teichoic acid biosynthesis I (B. subtilis): 1, 0
- L-lysine biosynthesis I: 1, 0
- rubber biosynthesis: 1, 0
- L-leucine degradation I: 1, 0
- iron reduction and absorption: 1, 0
- assimilatory sulfate reduction II: 1, 0
- nitrite-dependent anaerobic methane oxidation: 1, 0

Biomass reaction Biomass Reaction: 0.4 Protein biosynthesis + 0.15 RNA transcription + 0.05 DNA replication + 0.05 Lipid + 0.2 Cell Wall polymer + 0.2 Cofactor Pool + 20 H2O + 20 ATP => Biomass + 20 ADP + 20 Phosphate